Menaquinone biosynthesis in Marine Group I thaumarchaeote SCGC AAA799-E16

Class: Quinol/quinone metabolism. Proteins placed by automatic annotation (unreviewed entries).

Member: cyclic dehypoxanthinyl futalosine synthase (EC 1.21.98.1). Genes: cofH (AAA799E16_01265, A0A081S520)
  dehypoxanthine futalosine + S-adenosyl-L-methionine = cyclic dehypoxanthinylfutalosinate + 5'-deoxyadenosine + L-methionine + H(+) [RHEA:33083]
Member: 5,8-dihydroxy-2-naphthoate synthase (EC 4.1.99.29). Genes: mqnD (AAA799E16_01251, A0A081S571)
  cyclic dehypoxanthinylfutalosinate = 1,4-dihydroxy-6-naphthoate + dihydroxyacetone [RHEA:33087]
